# SNARE interactions in vesicular transport - Aspergillus oryzae
KEGG pathway aor04130
Organism: Aspergillus oryzae (Eukaryotes > Fungi > Ascomycetes > Eurotiomycetes)
Derived from the reference map by orthology, which does not show that the pathway is active here.
Class: Genetic Information Processing > Folding, sorting and degradation

Interactions and regulation (reference wiring, genes placed by orthology):
- unnamed protein product activates unnamed protein product.
- unnamed protein product activates unnamed protein product.
- unnamed protein product activates unnamed protein product.
- unnamed protein product activates unnamed protein product.
- unnamed protein product activates unnamed protein product.

Genes:
- unnamed protein product (AO090010000311): predicted protein [K08486]
- unnamed protein product (AO090003001228): SNARE protein TLG2/Syntaxin 16 [K08489]
- unnamed protein product (AO090020000134): SNARE protein SED5/Syntaxin 5 [K08490]
- unnamed protein product (AO090003001144): V-SNARE [K08493]
- unnamed protein product (AO090038000376): SNARE protein GS28 [K08495]
- unnamed protein product (AO090005000437): predicted protein [K08496]
- unnamed protein product (AO090005001440): predicted protein [K08497]
- unnamed protein product (AO090102000487): predicted protein [K08499]
- unnamed protein product (AO090012000240): predicted protein [K08501]
- unnamed protein product (AO090026000605): predicted protein [K08502]
- unnamed protein product (AO090012000993): predicted protein [K08504]
- unnamed protein product (AO090012000430): synaptobrevin/VAMP-like protein [K08513]
- unnamed protein product (AO090023000485): synaptobrevin/VAMP-like protein [K08515]
- unnamed protein product (AO090023000584): SNARE protein YKT6, synaptobrevin/VAMP syperfamily [K08516]
- unnamed protein product (AO090701000139): synaptobrevin/VAMP-like protein SEC22 [K08517]
